Pentose phosphate pathway in Streptomyces diacarni

Class: Carbohydrate degradation. Proteins placed by automatic annotation (unreviewed entries).

Sub-pathway: D-glyceraldehyde 3-phosphate and beta-D-fructose 6-phosphate from D-ribose 5-phosphate and D-xylulose 5-phosphate (non-oxidative stage)
Step 2 of 3: transaldolase (EC 2.2.1.2). Genes: tal (DTL70_06490, A0A367F8W6)
  D-sedoheptulose 7-phosphate + D-glyceraldehyde 3-phosphate = D-erythrose 4-phosphate + beta-D-fructose 6-phosphate [RHEA:17053]

Sub-pathway: D-ribulose 5-phosphate from D-glucose 6-phosphate (oxidative stage)
Step 1 of 3: glucose-6-phosphate dehydrogenase (NADP(+)) (EC 1.1.1.49); glucose-6-phosphate dehydrogenase [NAD(P)(+)] (EC 1.1.1.363). Genes: zwf (DTL70_06495, A0A367FA40)
  D-glucose 6-phosphate + NADP(+) = 6-phospho-D-glucono-1,5-lactone + NADPH + H(+) [RHEA:15841]
Step 2 of 3: 6-phosphogluconolactonase (EC 3.1.1.31). Genes: pgl (DTL70_06505, A0A367F8L9)
  6-phospho-D-glucono-1,5-lactone + H2O = 6-phospho-D-gluconate + H(+) [RHEA:12556]
Step 3 of 3: phosphogluconate dehydrogenase (NADP(+)-dependent, decarboxylating) (EC 1.1.1.44). Genes: DTL70_27590 (A0A367EH81)
  6-phospho-D-gluconate + NADP(+) = D-ribulose 5-phosphate + CO2 + NADPH [RHEA:10116]
